Organism: Gossypium hirsutum
Source: MapMan bin assignment (PLAZA 5.0)

Genes assigned to this bin (9):
Gohir.A03G000047, Gohir.A08G221668, Gohir.A11G031700, Gohir.D03G051700, Gohir.D03G173625, Gohir.D08G241700, Gohir.D11G030400, Gohir.D12G209600, Gohir.D13G161500

MapMan bin: External stimuli response > temperature > heat response > transcriptional regulator (HsfA1)
Identifier: 26.4.2.1
Parent bin: External stimuli response > temperature > heat response
